Streptomycin biosynthesis - Pseudomonas sessilinigenes
KEGG pathway psep00521
Organism: Pseudomonas sessilinigenes (Prokaryotes > Bacteria > other Gammaproteobacteria > Pseudomonas)
Projected from a reference pathway through KEGG orthologs, so not all of it need apply to this organism.
Class: Metabolism > Biosynthesis of other secondary metabolites

Streptomycin is an aminocyclitol-aminoglycoside antibiotic produced by Streptomyces griseus. Streptomycin consists of aminocyclitol (streptidine), 6-deoxyhexose (streptose), and N-methyl-L-glucosamine moieties, which are formed by independent biosynthetic pathways. All of the moieties are derived from D-glucose. The streptidine moiety is synthesized via myo-inositol, which is then oxidized at C-1 and transaminated to give scyllo-inosamine. After phosphorylation, the compound is transamidinated by arginine. The same procedure is repeated at the C-3 position. The streptose moiety is made from D-glucose via a dTDP-glucose pathway. The exact biosynthetic route for the N-methyl-L-glucosamine moiety is unknown, though the biosynthetic gene cluster have been proposed.

## dTDP-L-Rha biosynthesis, Glc-1P => dTDP-L-Rha (module M00793, complete in this genome)
1. D-Glucose 1-phosphate => dTDP-glucose. dTTP + D-Glucose 1-phosphate <=> Diphosphate + dTDP-glucose (R02328, EC 2.7.7.24). Catalysed by glucose-1-phosphate thymidylyltransferase: C4K39_0308.
2. dTDP-glucose => dTDP-4-oxo-6-deoxy-D-glucose. dTDP-glucose <=> dTDP-4-oxo-6-deoxy-D-glucose + H2O (R06513, EC 4.2.1.46). Catalysed by dTDP-glucose 4,6-dehydratase: C4K39_0309.
3. dTDP-4-oxo-6-deoxy-D-glucose <=> dTDP-4-dehydro-beta-L-rhamnose (R06514, EC 5.1.3.13). Catalysed by dTDP-4-dehydrorhamnose 3,5-epimerase: C4K39_0307, C4K39_1693.
4. dTDP-4-dehydro-beta-L-rhamnose => dTDP-L-rhamnose. dTDP-L-rhamnose + NADP+ <=> dTDP-4-dehydro-beta-L-rhamnose + NADPH + H+ (R02777, EC 1.1.1.133). Catalysed by dTDP-4-dehydrorhamnose reductase: C4K39_0306, C4K39_4134.

## Further reactions
- D-Glucose 1-phosphate <=> D-Glucose 6-phosphate (R08639, EC 5.4.2.2). Catalysed by phosphoglucomutase: C4K39_2936; phosphomannomutase / phosphoglucomutase: C4K39_3608.
- 1D-myo-Inositol 3-phosphate => myo-Inositol. 1D-myo-Inositol 3-phosphate + H2O <=> myo-Inositol + Orthophosphate (R01187, EC 3.1.3.25). Catalysed by myo-inositol-1(or 4)-monophosphatase: C4K39_4658.
- myo-Inositol => 2,4,6/3,5-Pentahydroxycyclohexanone. myo-Inositol + NAD+ <=> 2,4,6/3,5-Pentahydroxycyclohexanone + NADH + H+ (R01183, EC 1.1.1.18). Catalysed by myo-inositol 2-dehydrogenase / D-chiro-inositol 1-dehydrogenase: C4K39_2607.
- D-Glucose => D-Glucose 6-phosphate. ATP + D-Glucose <=> ADP + D-Glucose 6-phosphate (R00299, EC 2.7.1.2). Catalysed by glucokinase: C4K39_3256.

## Compounds on the reference map, across all species
D-Glucose; D-Glucose 6-phosphate; D-Glucose 1-phosphate; myo-Inositol; Streptomycin; dTDP-4-dehydro-beta-L-rhamnose; 2,4,6/3,5-Pentahydroxycyclohexanone; dTDP-glucose; Streptidine 6-phosphate; Streptomycin 6-phosphate; 1-Amino-1-deoxy-scyllo-inositol; Dihydrostreptomycin 6-phosphate; 1-Amino-1-deoxy-scyllo-inositol 4-phosphate; 1-Guanidino-1-deoxy-scyllo-inositol 4-phosphate; 1D-1-Guanidino-3-amino-1,3-dideoxy-scyllo-inositol; dTDP-L-rhamnose; dTDP-L-dihydrostreptose; 1D-myo-Inositol 3-phosphate; 1-Guanidino-1-deoxy-scyllo-inositol; 1D-1-Guanidino-1-deoxy-3-dehydro-scyllo-inositol; O-(1->4)-alpha-L-Dihydrostreptosyl-streptidine 6-phosphate; NDP-N-methyl-L-glucosamine; N1-Amidinostreptamine 6-phosphate; dTDP-4-oxo-6-deoxy-D-glucose

## Modules complete in this genome
- dTDP-L-Rha biosynthesis, Glc-1P => dTDP-L-Rha (M00793)

## Drugs
- Streptomycin (INN)

## Related pathways
- Polyketide sugar unit biosynthesis
